Phenazine biosynthesis - Acidobacterium capsulatum
KEGG pathway aca00405
Organism: Acidobacterium capsulatum (Prokaryotes > Bacteria > Acidobacteriota > Acidobacterium)
The steps and any description are KEGG's general ones. This genome's genes are matched to them by orthology.
Class: Metabolism > Biosynthesis of other secondary metabolites

## Reactions
- (5S,6S)-6-Amino-5-hydroxycyclohexa-1,3-diene-1-carboxylate <=> (1R,6S)-6-Amino-5-oxocyclohex-2-ene-1-carboxylate (R09707, EC 5.3.3.17). Catalysed by trans-2,3-dihydro-3-hydroxyanthranilate isomerase: ACP_2558.
- Chorismate => Anthranilate. Chorismate + L-Glutamine <=> Anthranilate + Pyruvate + L-Glutamate (R00986, EC 4.1.3.27). Catalysed by anthranilate synthase component I: trpE (ACP_2882).
